DTDP-L-rhamnose biosynthesis in Mycobacterium shottsii

Class: Carbohydrate biosynthesis. Proteins placed by automatic annotation (unreviewed entries).

Member: dTDP-4-dehydrorhamnose 3,5-epimerase (EC 5.1.3.13). Genes: rmlC (MSHO_28800, A0A7I7LCL1)
  dTDP-4-dehydro-6-deoxy-alpha-D-glucose = dTDP-4-dehydro-beta-L-rhamnose [RHEA:16969]
Other members. Genes: rmlD (MSHO_60350, A0A7I7LM62)
